L-methionine biosynthesis via salvage pathway in Glossina brevipalpis

Class: Amino-acid biosynthesis. Proteins placed by automatic annotation (unreviewed entries).

Sub-pathway: L-methionine from S-methyl-5-thio-alpha-D-ribose 1-phosphate
Step 2 of 6: methylthioribulose 1-phosphate dehydratase (EC 4.2.1.109). Genes: GBRI003944 (A0A1A9W2E9)
  5-(methylsulfanyl)-D-ribulose 1-phosphate = 5-methylsulfanyl-2,3-dioxopentyl phosphate + H2O [RHEA:15549]
Step 5 of 6: acireductone dioxygenase (Ni(2+)-requiring) (EC 1.13.11.53); acireductone dioxygenase (Fe(2+)-requiring) (EC 1.13.11.54). Genes: GBRI009095 (A0A1A9W7M2)
  1,2-dihydroxy-5-(methylsulfanyl)pent-1-en-3-one + O2 = 3-(methylsulfanyl)propanoate + CO + formate + 2 H(+) [RHEA:14161]
  1,2-dihydroxy-5-(methylsulfanyl)pent-1-en-3-one + O2 = 4-methylsulfanyl-2-oxobutanoate + formate + 2 H(+) [RHEA:24504]
